5-phospho-alpha-D-ribose 1-diphosphate biosynthesis in Bacillus smithii 7_3_47FAA

Class: Metabolic intermediate biosynthesis. Proteins placed by automatic annotation (unreviewed entries).

Sub-pathway: 5-phospho-alpha-D-ribose 1-diphosphate from D-ribose 5-phosphate (route I)
Step 1 of 1: ribose-phosphate diphosphokinase (EC 2.7.6.1). Genes: prs (HMPREF1015_02794, G9QGN0)
  D-ribose 5-phosphate + ATP = 5-phospho-alpha-D-ribose 1-diphosphate + AMP + H(+) [RHEA:15609]

Not placed at a step:
Member: phosphopentomutase (EC 5.4.2.7). Genes: deoB (HMPREF1015_00157, G9QPE0)
  2-deoxy-alpha-D-ribose 1-phosphate = 2-deoxy-D-ribose 5-phosphate [RHEA:27658]
  alpha-D-ribose 1-phosphate = D-ribose 5-phosphate [RHEA:18793]
